Organism: Propionibacterium australiense. Proteins placed by automatic annotation (unreviewed entries).

Member: thymidylate synthase (EC 2.1.1.45). Genes: thyA (PROPAUS_2262, A0A383S8L8)
  dUMP + (6R)-5,10-methylene-5,6,7,8-tetrahydrofolate = 7,8-dihydrofolate + dTMP [RHEA:12104]

Pathway: dTTP biosynthesis (pyrimidine metabolism) in Propionibacterium australiense.
